Chromatin organisation > post-translational histone modification > histone methylation > JmjC-domain histone demethylase activities > histone demethylase (PKDM8)
Lotus japonicus, MapMan bin assignment (MapMan store resource 543)

Identifier: 12.3.1.4.6
Parent bin: Chromatin organisation > post-translational histone modification > histone methylation > JmjC-domain histone demethylase activities

Genes assigned to this bin (3):
- lotjagi3g1v0530600
- lotjagi2g1v0336400
- lotjagi2g1v0021700
